One subsystem of EMBL GEMs Alkalispirochaeta americana ASpG1, a genome-scale metabolic model of Alkalispirochaeta americana ASpG1: 14 reactions and 17 genes.
The model file names no subsystems; reactions are grouped by the subsystem or pathway that their identifiers have in BiGG, VMH, KEGG or MetaCyc, so a group may be only a fragment of its pathway.

1. Calcium / sodium antiporter (1:1)
   Calcium [cytosol] + Sodium [periplasm] ⇌ Sodium [cytosol] + Calcium [periplasm]
   Genes: WP_076488927.1

2. Cadmium (+2) transport in via permease (no H+)
   Cadmium [periplasm] → Cadmium [cytosol]

3. Chloride transport out via proton antiport (2:1) (periplasm)
   H+ [cytosol] + 2 Chloride [periplasm] → 2 Chloride [cytosol] + H+ [periplasm]

4. Cobalt (Co+2) ABC transporter (periplasm)
   ATP [cytosol] + Co2+ [cytosol] + H2O [cytosol] → ADP [cytosol] + H+ [cytosol] + Phosphate [cytosol] + Co2+ [periplasm]
   Genes: WP_076489127.1

5. Copper (Cu+2) ABC transporter (periplasm), EC 3.6.3.4
   ATP [cytosol] + Cu2+ [cytosol] + H2O [cytosol] → ADP [cytosol] + H+ [cytosol] + Phosphate [cytosol] + Cu2+ [periplasm]
   Genes: WP_076489581.1

6. Iron (II) transport via ABC system (periplasm)
   ATP [cytosol] + H2O [cytosol] + Fe2+ [periplasm] → ADP [cytosol] + Fe2+ [cytosol] + H+ [cytosol] + Phosphate [cytosol]
   Genes: WP_083943752.1

7. Potassium transport in via proton symport (periplasm)
   H+ [periplasm] + Potassium [periplasm] → H+ [cytosol] + Potassium [cytosol]
   Genes: WP_076489183.1 or (WP_076489594.1 and WP_076489894.1 and WP_083943991.1)

8. Magnesium (Mg+2) ABC transporter (ubtake, periplasm), EC 3.6.3.2
   ATP [cytosol] + H2O [cytosol] + Magnesium [periplasm] → ADP [cytosol] + H+ [cytosol] + Magnesium [cytosol] + Phosphate [cytosol]
   Genes: WP_076488799.1 or WP_076488800.1

9. Molybdate transport via ABC system (periplasm), EC 3.6.3.29
   ATP [cytosol] + H2O [cytosol] + Molybdate [periplasm] → ADP [cytosol] + H+ [cytosol] + Molybdate [cytosol] + Phosphate [cytosol]
   Genes: WP_076488779.1 and WP_076488780.1 and WP_076488781.1 and WP_076488782.1

10. Sodium transport out via proton antiport (cytoplasm to periplasm)
   Sodium [cytosol] + H+ [periplasm] → H+ [cytosol] + Sodium [periplasm]
   Genes: WP_076487291.1 or WP_076488558.1

11. Ammonia reversible transport (periplasm)
   Ammonium [periplasm] ⇌ Ammonium [cytosol]
   Genes: none (spontaneous)

12. Sulfate transport via ABC system (periplasm), EC 3.6.3.25
   ATP [cytosol] + H2O [cytosol] + Sulfate [periplasm] → ADP [cytosol] + H+ [cytosol] + Phosphate [cytosol] + Sulfate [cytosol]
   Genes: WP_076488779.1 and WP_076488780.1 and WP_076488781.1 and WP_076488782.1

13. Thiosulfate transport via ABC system (periplasm), EC 3.6.3.25
   ATP [cytosol] + H2O [cytosol] + Thiosulfate [periplasm] → ADP [cytosol] + H+ [cytosol] + Phosphate [cytosol] + Thiosulfate [cytosol]
   Genes: WP_076488779.1 and WP_076488780.1 and WP_076488781.1 and WP_076488782.1

14. Zinc (Zn+2) ABC transporter, efflux (periplasm), EC 3.6.3.5
   ATP [cytosol] + H2O [cytosol] + Zinc [cytosol] → ADP [cytosol] + H+ [cytosol] + Phosphate [cytosol] + Zinc [periplasm]
   Genes: WP_076488106.1

Subsystem: Inorganic Ion Transport and Metabolism